# Phenylalanine, tyrosine and tryptophan biosynthesis - Stakelama saccharophila
KEGG pathway ssaa00400
Organism: Stakelama saccharophila (Prokaryotes > Bacteria > Alphaproteobacteria > Stakelama)
The steps and any description are KEGG's general ones. This genome's genes are matched to them by orthology.
Only part of this genome's gene assignments is listed here.
Class: Metabolism > Amino acid metabolism

Shikimate pathway, phosphoenolpyruvate + erythrose-4P => chorismate (module M00022, complete in this genome):
1. Phosphoenolpyruvate + D-Erythrose 4-phosphate => 2-Dehydro-3-deoxy-D-arabino-heptonate 7-phosphate. Phosphoenolpyruvate + D-Erythrose 4-phosphate + H2O <=> 2-Dehydro-3-deoxy-D-arabino-heptonate 7-phosphate + Orthophosphate (R01826, EC 2.5.1.54). Catalysed by 3-deoxy-7-phosphoheptulonate synthase: RPR59_07460.
2. 2-Dehydro-3-deoxy-D-arabino-heptonate 7-phosphate => 3-Dehydroquinate. 2-Dehydro-3-deoxy-D-arabino-heptonate 7-phosphate <=> 3-Dehydroquinate + Orthophosphate (R03083, EC 4.2.3.4). Catalysed by 3-dehydroquinate synthase: aroB (RPR59_09360).
3. 3-Dehydroquinate <=> 3-Dehydroshikimate. 3-Dehydroquinate <=> 3-Dehydroshikimate + H2O (R03084, EC 4.2.1.10). Catalysed by 3-dehydroquinate dehydratase II: aroQ (RPR59_11635).
4. 3-Dehydroshikimate <=> Shikimate. Reaction R02413.
5. Shikimate => Shikimate 3-phosphate. Reaction R02412.
6. Shikimate 3-phosphate <=> 5-O-(1-Carboxyvinyl)-3-phosphoshikimate. Phosphoenolpyruvate + Shikimate 3-phosphate <=> Orthophosphate + 5-O-(1-Carboxyvinyl)-3-phosphoshikimate (R03460, EC 2.5.1.19). Catalysed by 3-phosphoshikimate 1-carboxyvinyltransferase: aroA (RPR59_11460).
7. 5-O-(1-Carboxyvinyl)-3-phosphoshikimate => Chorismate. 5-O-(1-Carboxyvinyl)-3-phosphoshikimate <=> Chorismate + Orthophosphate (R01714, EC 4.2.3.5). Catalysed by chorismate synthase: aroC (RPR59_01120).

Tryptophan biosynthesis, chorismate => tryptophan (module M00023, complete in this genome):
1. Chorismate => Anthranilate. Chorismate + Ammonia <=> Anthranilate + Pyruvate + H2O (R00985, EC 4.1.3.27). Catalysed by anthranilate synthase component I: trpE (RPR59_08865); anthranilate synthase component II: RPR59_08875. Alternatively: Chorismate + L-Glutamine <=> Anthranilate + Pyruvate + L-Glutamate (R00986, EC 4.1.3.27). Catalysed by anthranilate synthase component I: trpE; anthranilate synthase component II: RPR59_08875.
2. Anthranilate <=> N-(5-Phospho-D-ribosyl)anthranilate. Reaction R01073.
3. N-(5-Phospho-D-ribosyl)anthranilate <=> 1-(2-Carboxyphenylamino)-1-deoxy-D-ribulose 5-phosphate. Reaction R03509.
4. 1-(2-Carboxyphenylamino)-1-deoxy-D-ribulose 5-phosphate <=> Indoleglycerol phosphate. 1-(2-Carboxyphenylamino)-1-deoxy-D-ribulose 5-phosphate <=> Indoleglycerol phosphate + CO2 + H2O (R03508, EC 4.1.1.48). Catalysed by indole-3-glycerol phosphate synthase: trpC (RPR59_08885).
5. Indoleglycerol phosphate <=> L-Tryptophan. L-Serine + Indoleglycerol phosphate <=> L-Tryptophan + D-Glyceraldehyde 3-phosphate + H2O (R02722, EC 4.2.1.20). Catalysed by tryptophan synthase alpha chain: trpA (RPR59_06885).

Further reactions:
  Phenylpyruvate <=> L-Phenylalanine. L-Phenylalanine + 2-Oxoglutarate <=> Phenylpyruvate + L-Glutamate (R00694, EC 2.6.1.9). Catalysed by histidinol-phosphate aminotransferase: hisC (RPR59_00255).
  3-(4-Hydroxyphenyl)pyruvate <=> L-Tyrosine. L-Tyrosine + 2-Oxoglutarate <=> 3-(4-Hydroxyphenyl)pyruvate + L-Glutamate (R00734, EC 2.6.1.9). Catalysed by histidinol-phosphate aminotransferase: hisC.
  Indoleglycerol phosphate <=> Indole. Indoleglycerol phosphate <=> Indole + D-Glyceraldehyde 3-phosphate (R02340, EC 4.2.1.20). Catalysed by tryptophan synthase alpha chain: trpA.
  Indole => L-Tryptophan. L-Serine + Indole <=> L-Tryptophan + H2O (R00674, EC 4.2.1.20). Catalysed by tryptophan synthase alpha chain: trpA.
  L-Phenylalanine => L-Tyrosine. Tetrahydrobiopterin + L-Phenylalanine + Oxygen <=> Dihydrobiopterin + L-Tyrosine + H2O (R01795, EC 1.14.16.1). Catalysed by phenylalanine-4-hydroxylase: phhA (RPR59_04060).

Modules complete in this genome:
  Shikimate pathway, phosphoenolpyruvate + erythrose-4P => chorismate (M00022)
  Tryptophan biosynthesis, chorismate => tryptophan (M00023)
